L-isoleucine biosynthesis in Salmonella bongori serovar 66:z41:- str. SA19983605

Class: Amino-acid biosynthesis. Proteins placed by automatic annotation (unreviewed entries).

Sub-pathway: 2-oxobutanoate from L-threonine
Step 1 of 1: threonine ammonia-lyase (EC 4.3.1.19). Genes: ilvA (LFZ56_21660, A0A248KF19)
  L-threonine = 2-oxobutanoate + NH4(+) [RHEA:22108]

Sub-pathway: L-isoleucine from 2-oxobutanoate
Step 1 of 4: acetolactate synthase (EC 2.2.1.6). Genes: ilvB (LFZ56_00210, A0A248K3S6), LFZ56_00215 (A0A248K443), LFZ56_17880 (A0A248KDT6), LFZ56_21680 (A0A248KEC6)
  2 pyruvate + H(+) = (2S)-2-acetolactate + CO2 [RHEA:25249]
Step 2 of 4: ketol-acid reductoisomerase (NADP(+)) (EC 1.1.1.86); ketol-acid reductoisomerase [NAD(P)(+)] (EC 1.1.1.383). Genes: ilvC (LFZ56_21650, A0A248KEX0)
  (2R)-2,3-dihydroxy-3-methylbutanoate + NADP(+) = (2S)-2-acetolactate + NADPH + H(+) [RHEA:22068]
  (2R,3R)-2,3-dihydroxy-3-methylpentanoate + NADP(+) = (S)-2-ethyl-2-hydroxy-3-oxobutanoate + NADPH + H(+) [RHEA:13493]
Step 3 of 4: dihydroxy-acid dehydratase (EC 4.2.1.9). Genes: ilvD (LFZ56_21665, A0A248KEL2)
  (2R,3R)-2,3-dihydroxy-3-methylpentanoate = (S)-3-methyl-2-oxopentanoate + H2O [RHEA:27694]
  (2R)-2,3-dihydroxy-3-methylbutanoate = 3-methyl-2-oxobutanoate + H2O [RHEA:24809]
Step 4 of 4: branched-chain-amino-acid transaminase (EC 2.6.1.42). Genes: ilvE (LFZ56_21670, A0A248KF20)
  L-isoleucine + 2-oxoglutarate = (S)-3-methyl-2-oxopentanoate + L-glutamate [RHEA:24801]
  L-valine + 2-oxoglutarate = 3-methyl-2-oxobutanoate + L-glutamate [RHEA:24813]
  L-leucine + 2-oxoglutarate = 4-methyl-2-oxopentanoate + L-glutamate [RHEA:18321]
